Oxidative phosphorylation in Aspergillus violaceofuscus CBS 115571

Class: Energy metabolism. Proteins placed by automatic annotation (unreviewed entries).

Other members. Genes: BO99DRAFT_389484 (A0A2V5H0V5), BO99DRAFT_328745 (A0A2V5HHI8), BO99DRAFT_441069 (A0A2V5IDN1), BO99DRAFT_429338 (A0A2V5IFP3)
